Pathway: Lipopolysaccharide biosynthesis - Caldicellulosiruptor saccharolyticus
KEGG pathway csc00540
Organism: Caldicellulosiruptor saccharolyticus (Prokaryotes > Bacteria > other Bacillota > Caldicellulosiruptor)
The steps and any description are KEGG's general ones. This genome's genes are matched to them by orthology.
Class: Metabolism > Glycan biosynthesis and metabolism

Genes
* Csac_1806: hypothetical protein [K02847; EC 2.4.99.26]
